Phosphatidylglycerol biosynthesis in Cohnella herbarum

Class: Phospholipid metabolism. Proteins placed by automatic annotation (unreviewed entries).

Sub-pathway: phosphatidylglycerol from CDP-diacylglycerol
Step 1 of 2: CDP-diacylglycerol--glycerol-3-phosphate 1-phosphatidyltransferase (EC 2.7.8.5). Genes: pgsA (HH215_09060, A0A7Z2VHV7)
  a CDP-1,2-diacyl-sn-glycerol + sn-glycerol 3-phosphate = a 1,2-diacyl-sn-glycero-3-phospho-(1'-sn-glycero-3'-phosphate) + CMP + H(+) [RHEA:12593]

Not placed at a step:
Other members. Genes: HH215_20280 (A0A7Z2ZMS4)
